Dopamine biosynthesis in Triplophysa tibetana

Class: Catecholamine biosynthesis. Proteins placed by automatic annotation (unreviewed entries).

Sub-pathway: dopamine from L-tyrosine
Step 1 of 2: tyrosine 3-monooxygenase (EC 1.14.16.2). Genes: E1301_Tti001975 (A0A5A9PH09), E1301_Tti003504 (A0A5A9PPK4)
  (6R)-L-erythro-5,6,7,8-tetrahydrobiopterin + L-tyrosine + O2 = (4aS,6R)-4a-hydroxy-L-erythro-5,6,7,8-tetrahydrobiopterin + L-dopa [RHEA:18201]
